Pathway: Inositol phosphate metabolism - Bifidobacterium adolescentis ATCC 15703
KEGG pathway bad00562
Organism: Bifidobacterium adolescentis ATCC 15703 (Prokaryotes > Bacteria > Actinomycetota > Bifidobacterium)
Projected from a reference pathway through KEGG orthologs, so not all of it need apply to this organism.
Class: Metabolism > Carbohydrate metabolism

Reactions
1D-myo-Inositol 3-phosphate => myo-Inositol. 1D-myo-Inositol 3-phosphate + H2O <=> myo-Inositol + Orthophosphate (R01187, EC 3.1.3.25). Catalysed by myo-inositol-1(or 4)-monophosphatase: BAD_0548.
Inositol 1-phosphate => myo-Inositol. Inositol 1-phosphate + H2O <=> myo-Inositol + Orthophosphate (R01185, EC 3.1.3.25). Catalysed by myo-inositol-1(or 4)-monophosphatase: BAD_0548.
Glycerone phosphate => D-Glyceraldehyde 3-phosphate. D-Glyceraldehyde 3-phosphate <=> Glycerone phosphate (R01015, EC 5.3.1.1). Catalysed by triosephosphate isomerase (TIM): tpi (BAD_0834).
1D-myo-Inositol 3-phosphate => 1-Phosphatidyl-1D-myo-inositol 3-phosphate. 1D-myo-Inositol 3-phosphate + CDP-diacylglycerol <=> 1-Phosphatidyl-1D-myo-inositol 3-phosphate + CMP (R13328, EC 2.7.8.-). Catalysed by phosphatidylinositol phosphate synthase: BAD_0801.
myo-Inositol 4-phosphate => myo-Inositol. myo-Inositol 4-phosphate + H2O <=> myo-Inositol + Orthophosphate (R01186, EC 3.1.3.25). Catalysed by myo-inositol-1(or 4)-monophosphatase: BAD_0548.
D-Glucose 6-phosphate <=> 1D-myo-Inositol 3-phosphate (R07324, EC 5.5.1.4). Catalysed by myo-inositol-1-phosphate synthase: BAD_0158.
